One subsystem of Roseitalea-porphyridii (paromita98/RECONSTRUCTION-OF-GENOME-SCALE-METABOLIC-MODEL), a genome-scale metabolic model of Roseitalea porphyridii: 19 reactions.

1. Succinyl-CoA:acetyl-CoA C-acyltransferase, EC 2.3.1.9, 2.3.1.16
   CoA + 3-Oxoadipyl-CoA → Acetyl-CoA + Succinyl-CoA  (cytosol)
   KEGG R00829; MetaNetX MNXR94967

2. acetyl-CoA:propanoyl-CoA 2-C-acetyltransferase, EC 2.3.1.9, 2.3.1.16
   Acetyl-CoA + Propionyl-CoA ⇌ CoA + 2-Methylacetoacetyl-CoA  (cytosol)
   KEGG R00927; MetaNetX MNXR95195

3. butanoyl-CoA:acetyl-CoA C-butanoyltransferase, EC 2.3.1.9, 2.3.1.16
   Acetyl-CoA + Butyryl-CoA ⇌ CoA + 3-Oxohexanoyl-CoA  (cytosol)
   KEGG R01177; MetaNetX MNXR95196

4. Octanoyl-CoA:acetyl-CoA C-acyltransferase, EC 2.3.1.9, 2.3.1.16
   Acetyl-CoA + Octanoyl-CoA ⇌ CoA + 3-Oxodecanoyl-CoA  (cytosol)
   KEGG R03778; MetaNetX MNXR95198

5. myristoyl-CoA:acetylCoA C-myristoyltransferase, EC 2.3.1.9, 2.3.1.16
   Acetyl-CoA + Myristoyl-CoA ⇌ CoA + 3-Oxopalmitoyl-CoA  (cytosol)
   KEGG R03991; MetaNetX MNXR95203

6. Decanoyl-CoA:acetyl-CoA C-acyltransferase, EC 2.3.1.9, 2.3.1.16
   Acetyl-CoA + Decanoyl-CoA ⇌ CoA + 3-Oxododecanoyl-CoA  (cytosol)
   KEGG R04742; MetaNetX MNXR95200

7. Hexanoyl-CoA:acetyl-CoA C-acyltransferase, EC 2.3.1.9, 2.3.1.16
   Acetyl-CoA + Hexanoyl-CoA ⇌ CoA + 3-Oxooctanoyl-CoA  (cytosol)
   KEGG R04747; MetaNetX MNXR109092

8. rxn03796, EC 2.3.1.9, 2.3.1.16
   CoA + Benzoyl acetyl-CoA ⇌ H+ + Acetyl-CoA + Benzoyl-CoA  (cytosol)
   KEGG R05506; MetaNetX MNXR109642

9. Acyl-CoA:acetyl-CoA C-acyltransferase, EC 2.3.1.9, 2.3.1.16
   Acetyl-CoA + Acyl-CoA ⇌ CoA + 3-Oxoacyl-CoA  (cytosol)
   KEGG R00391; MetaNetX MNXR100928

10. Lauroyl-CoA:acetyl-CoA C-acyltransferase, EC 2.3.1.9, 2.3.1.16
   Acetyl-CoA + Lauroyl-CoA ⇌ CoA + 3-Oxotetradecanoyl-CoA  (cytosol)
   KEGG R03858; MetaNetX MNXR95201

11. rxn07681, EC 2.3.1.9, 2.3.1.16
   Acetyl-CoA + OPC6-CoA ⇌ CoA + 3-Oxo-OPC8-CoA  (cytosol)
   KEGG R07891; MetaNetX MNXR111474

12. rxn07685, EC 2.3.1.9, 2.3.1.16
   Acetyl-CoA + OPC4-CoA ⇌ CoA + 3-Oxo-OPC6-CoA  (cytosol)
   KEGG R07895; MetaNetX MNXR111478

13. rxn07689, EC 2.3.1.9, 2.3.1.16
   Acetyl-CoA + (+)-7-Isojasmonic acid CoA ⇌ CoA + 3-Oxo-OPC4-CoA  (cytosol)
   KEGG R07899; MetaNetX MNXR111482

14. rxn07727, EC 2.3.1.9, 2.3.1.16
   Acetyl-CoA + (4Z,7Z,10Z,13Z,16Z,19Z)-Docosahexaenoyl-CoA ⇌ CoA + (6Z,9Z,12Z,15Z,18Z,21Z)-3-Oxotetracosahexa-6,9,12,15,18,21-enoyl-CoA  (cytosol)
   KEGG R07937; MetaNetX MNXR111520

15. rxn07743, EC 2.3.1.9, 2.3.1.16
   Acetyl-CoA + (4Z,7Z,10Z,13Z,16Z)-Docosapentaenoyl-CoA ⇌ CoA + (6Z,9Z,12Z,15Z,18Z)-3-Oxotetracosapenta-6,9,12,15,18-enoyl-CoA  (cytosol)
   KEGG R07953; MetaNetX MNXR111536

16. 7-methyl-3-oxo-6-octenoyl-CoA:acetyl-CoA C-acyltransferase, EC 2.3.1.9, 2.3.1.16
   CoA + 7-Methyl-3-oxo-6-octenoyl-CoA ⇌ Acetyl-CoA + 5-Methylhex-4-enoyl-CoA  (cytosol)
   KEGG R08091; MetaNetX MNXR111670

17. 3-methylcrotonyl-CoA:acetyl-CoA C-acyltransferase, EC 2.3.1.9, 2.3.1.16
   CoA + 5-Methyl-3-oxo-4-hexenoyl-CoA ⇌ H+ + Acetyl-CoA + Dimethylacryloyl-CoA  (cytosol)
   KEGG R08095; MetaNetX MNXR111674

18. acetyl-CoA C-acyltransferase, putative / 3-ketoacyl-CoA thiolase, putative, EC 2.3.1.9, 2.3.1.16
   CoA + 3alpha,7alpha-Dihydroxy-5beta-24-oxocholestanoyl-CoA → Propionyl-CoA + Chenodeoxyglycocholoyl-CoA  (cytosol)

19. 3-ketoacyl-CoA thiolase, EC 2.3.1.9, 2.3.1.16
   CoA + 3-Oxostearoyl-CoA → H+ + Acetyl-CoA + Palmitoyl-CoA  (cytosol)

Subsystem: sitosterol degradation to androstenedione